Pathway: Nitrogen metabolism - Larimichthys crocea (large yellow croaker)
KEGG pathway lco00910
Organism: Larimichthys crocea (large yellow croaker) (Eukaryotes > Animals > Fishes > other Teleostei)
The steps and any description are KEGG's general ones. This genome's genes are matched to them by orthology.
Class: Metabolism > Energy metabolism

Reactions:
  Ammonia => Carbamoyl phosphate. 2 ATP + Ammonia + CO2 + H2O <=> 2 ADP + Orthophosphate + Carbamoyl phosphate (R00149, EC 6.3.4.16). Catalysed by carbamoyl-phosphate synthase (ammonia): cps1 (104929821).
  Ammonia => L-Glutamine. ATP + L-Glutamate + Ammonia <=> ADP + Orthophosphate + L-Glutamine (R00253, EC 6.3.1.2). Catalysed by glutamine synthetase: 104918286, 104930883, glulb (109139234).
  L-Glutamate <=> Ammonia. L-Glutamate + NAD+ + H2O <=> 2-Oxoglutarate + Ammonia + NADH + H+ (R00243, EC 1.4.1.3). Catalysed by glutamate dehydrogenase (NAD(P)+): glud1b (104922307), 104936703.
  L-Glutamate <=> Ammonia. L-Glutamate + NADP+ + H2O <=> 2-Oxoglutarate + Ammonia + NADPH + H+ (R00248, EC 1.4.1.3). Catalysed by glutamate dehydrogenase (NAD(P)+): glud1b, 104936703.
  CO2 => HCO3-. HCO3- + H+ <=> CO2 + H2O (R10092, EC 4.2.1.1). Catalysed by carbonic anhydrase: ca7 (104922682), ca6 (104926955), ca12 (104931417), ca8 (104933720), ca14 (104934676), car15 (104934695), ca5a (104935932); carbonic anhydrase 2: 104931498, cahz (104938779); carbonic anhydrase 4: ca4b (104925972), ca4a (104928771), 104935555.
